EMBL GEMs Knoellia subterranea KCTC 19937: genome-scale metabolic model of Knoellia subterranea KCTC 19937
Built automatically with CarveMe from the RefSeq genome (Machado et al. 2018, PMID 30192979).

The model has 1439 reactions, 1040 metabolites and 736 genes. Metabolites by compartment: cytosol 753, periplasm 155, extracellular space 132.
The model file names no subsystems; reactions are grouped by the subsystem or pathway that their identifiers have in BiGG, VMH, KEGG or MetaCyc, so a group may be only a fragment of its pathway.

Subsystems (reactions, genes):
- Exchange and demand reactions: 133, 0
- Cofactor and Prosthetic Group Biosynthesis: 115, 98
- Cell Envelope Biosynthesis: 100, 40
- Transport, Inner Membrane: 96, 47
- Nucleotide Salvage Pathway: 87, 42
- Glycerophospholipid metabolism: 81, 23
- Transport, Outer Membrane Porin: 72, 2
- Alternate Carbon Metabolism: 64, 52
- Transport: 55, 45
- Membrane Lipid Metabolism: 51, 23
- Arginine and proline metabolism: 33, 27
- Transport, extracellular: 33, 19
- Inorganic Ion Transport and Metabolism: 33, 22
- Glycolysis / Gluconeogenesis: 24, 32
- Valine, leucine, and isoleucine metabolism: 20, 17
- Murein Recycling: 20, 9
- Purine and Pyrimidine Biosynthesis: 20, 23
- Methionine Metabolism: 19, 19
- Tyrosine, Tryptophan, and Phenylalanine Metabolism: 19, 19
- Reactions with no subsystem: 16, 9
- Histidine metabolism: 16, 17
- Folate Metabolism: 16, 12
- Oxidative Phosphorylation: 15, 32
- Threonine and Lysine Metabolism: 13, 18
- Cysteine Metabolism: 12, 16
- Transport, Outer Membrane: 11, 2
- Carbohydrates and related molecules: 10, 2
- Glycine and Serine Metabolism: 10, 13
- Pyruvate metabolism: 9, 8
- Fatty Acid Metabolism: 9, 7
- Pentose phosphate pathway: 9, 8
- 4 hydroxyphenylacetate catabolism: 8, 5
- Citric Acid Cycle: 8, 11
- Aromatic Compounds Degradation, B Ketoadipate pathway: 7, 2
- Redox Metabolism: 7, 9
- Tyrosine metabolism: 6, 3
- PHAs Metabolism: 6, 1
- Alanine and Aspartate Metabolism: 6, 7
- Sulfur metabolism: 6, 4
- Lysine metabolism: 6, 4
- Lipids: 5, 4
- Amino acids and related molecules: 5, 4
- Valine, leucine and isoleucine degradation: 5, 4
- Murein Biosynthesis: 5, 4
- Anaplerotic Reactions: 5, 6
- Vitamins and Cofactor Biosynthesis: 4, 4
- TCA cycle: 4, 4
- Methylglyoxal Metabolism: 4, 5
- Polyprenyl Metabolism: 4, 1
- Glycine, serine, alanine, and threonine metabolism: 4, 4
- Lipopolysaccharide Biosynthesis / Recycling: 4, 0
- Fatty Acid Degradation: 3, 5
- Propanoate metabolism: 3, 5
- Butanoate metabolism: 3, 2
- Amino Acid Metabolism: 3, 5
- Glycerolipid metabolism: 3, 4
- Membrane bioenergetics: 3, 4
- Pyrimidine metabolism: 3, 2
- Fatty acid activation: 3, 4
- Phosphate and sulfur: 3, 1
- Central Metabolism: 3, 8
- Galactose metabolism: 3, 0
- Aromatic Acid Breakdown: 2, 1
- Nucleotide Metabolism: 2, 2
- Purine synthesis: 2, 1
- Thiamine metabolism: 2, 1
- Coenzymes and prosthetic groups: 2, 2
- Nitrogen metabolism: 2, 2
- cyanophycin metabolism: 2, 2
- Secondary transporters: 2, 0
- Purine metabolism: 2, 1
- Riboflavin metabolism: 2, 2
- Energy Metabolism: 2, 3
- Fructose and mannose metabolism: 2, 3
- Glutamate metabolism: 2, 3
- Glyoxylate and dicarboxylate metabolism: 2, 3
- Glutathione metabolism: 2, 2
- Channel-type facilitator: 2, 5
- Starch and sucrose metabolism: 2, 2
- Sugar Metabolism: 2, 2
- NAD Metabolism: 2, 1
- Biomass and maintenance functions: 2, 3
- Gluconeogenesis: 2, 3
- Respiration: 2, 2
- Cofactor Metabolism: 2, 2
- Aromatic Compound degradation: 2, 1
- Benzoate degradation: 1, 3
- Urea cycle and metabolism of amino groups: 1, 1
- Aminosugars metabolism: 1, 1
- Carbohydrate Metabolism: 1, 0
- Pyruvate Met: 1, 1
- IMP Biosynthesis: 1, 3
- Stickland Reaction: 1, 1
- Ubiquinone Biosynthesis: 1, 1
- Folate biosynthesis: 1, 1
- Methane metabolism: 1, 2
- Respiratory chain: 1, 2
- Glycine, serine and threonine metabolism: 1, 1
- One carbon pool by folate: 1, 2
- Glyoxylate Metabolism: 1, 1
- Calvin cycle/Pentose phosphate pathway: 1, 1
- Terpenoid backbone biosynthesis: 1, 1
- Inositol phosphate metabolism: 1, 1
- 1 2 Propanediol Catabolism: 1, 1
- Inositol Metabolism: 1, 1
- Nicotinate and nicotinamide metabolism: 1, 1
- Other: 1, 0
- CoA Biosynthesis: 1, 1
- Vitamin B6 metabolism: 1, 1
- Nucleotides: 1, 2
- Oxidoreduction of electron transfer metabolites: 1, 1
- Cofactor and Prosthetic Group Metabolism: 1, 3
- Tryptophan metabolism: 1, 1
- Aminosugar metabolism: 1, 1

Biomass reaction Biomass reaction: 0.000215957 10-Formyltetrahydrofolate + 0.497466 L-Alanine + 0.000215957 S-Adenosyl-L-methionine + 0.286451 L-Arginine + 0.233442 L-Asparagine + 0.233442 L-Aspartate + 52.4155 ATP + 0.00504062 Calcium + 0.00504062 Chloride + 0.000557809 Coenzyme A + 9.68419e-05 Co2+ + 0.129292 CTP + 0.000686609 Cu2+ + 0.0886878 L-Cysteine + 0.0253397 DATP + 0.0261638 DCTP + 0.0261638 DGTP + 0.0253397 DTTP + 0.000215957 Flavin adenine dinucleotide oxidized + 0.00650293 Fe2+ + 0.00756142 Fe3+ + 0.254849 L-Glutamine + 0.254849 L-Glutamate + 0.59329 Glycine + 0.208303 GTP + 47.0666 H2O + 0.0917461 L-Histidine + 0.281354 L-Isoleucine + 0.189029 Potassium + 0.436303 L-Leucine + 0.332324 L-Lysine + 0.148832 L-Methionine + 0.00840103 Magnesium + 0.000215957 5,10-Methylenetetrahydrofolate + 0.000669178 Mn2+ + 9.68419e-05 Menaquinol 8 + 0.00177318 Nicotinamide adenine dinucleotide + 0.000432883 Nicotinamide adenine dinucleotide phosphate + 0.179414 L-Phenylalanine + 0.214074 L-Proline + 0.000215957 Pyridoxal 5'-phosphate + 0.000215957 Riboflavin + 0.208977 L-Serine + 0.004201 Sulfate + 0.000215957 5,6,7,8-Tetrahydrofolate + 0.000215957 Thiamine diphosphate + 0.245675 L-Threonine + 0.0550478 L-Tryptophan + 0.133541 L-Tyrosine + 0.0968419 Undecaprenyl-diphospho-N-acetylmuramoyl-(N-acetylglucosamine)-L-ala-D-glu-meso-2,6-diaminopimeloyl-D-ala-D-ala + 0.139553 UTP + 0.409798 L-Valine + 0.000330231 Zinc => 52.2462 ADP + 52.2462 H+ + 52.242 Phosphate + 0.749462 Diphosphate